L-leucine biosynthesis in Terribacillus aidingensis

Class: Amino-acid biosynthesis. Proteins placed by automatic annotation (unreviewed entries).

Sub-pathway: L-leucine from 3-methyl-2-oxobutanoate
Step 1 of 4: 2-isopropylmalate synthase (EC 2.3.3.13). Genes: leuA (SAMN05421503_2168, A0A285NYD3)
  3-methyl-2-oxobutanoate + acetyl-CoA + H2O = (2S)-2-isopropylmalate + CoA + H(+) [RHEA:21524]
Step 2 of 4: 3-isopropylmalate dehydratase (EC 4.2.1.33). Genes: leuD (SAMN05421503_2171, A0A285NWS3), leuC (SAMN05421503_2170, A0A285NWX4)
  (2R,3S)-3-isopropylmalate = (2S)-2-isopropylmalate [RHEA:32287]
Step 3 of 4: 3-isopropylmalate dehydrogenase (EC 1.1.1.85). Genes: leuB (SAMN05421503_2169, A0A285P1A4)
  (2R,3S)-3-isopropylmalate + NAD(+) = 4-methyl-2-oxopentanoate + CO2 + NADH [RHEA:32271]
Step 4 of 4: branched-chain-amino-acid transaminase (EC 2.6.1.42). Genes: SAMN05421503_1601 (A0A285NL08)
  L-isoleucine + 2-oxoglutarate = (S)-3-methyl-2-oxopentanoate + L-glutamate [RHEA:24801]
  L-valine + 2-oxoglutarate = 3-methyl-2-oxobutanoate + L-glutamate [RHEA:24813]
  L-leucine + 2-oxoglutarate = 4-methyl-2-oxopentanoate + L-glutamate [RHEA:18321]
